RNA processing > messenger ribonucleoparticle (mRNP) export > TREX/THO mRNP trafficking complex > mRNA export adaptor activities
Aquilegia oxysepala, MapMan bin assignment (PLAZA 5.0)

Identifier: 16.10.1.2
Parent bin: RNA processing > messenger ribonucleoparticle (mRNP) export > TREX/THO mRNP trafficking complex
Child terms with annotated genes: RNA processing > messenger ribonucleoparticle (mRNP) export > TREX/THO mRNP trafficking complex > mRNA export adaptor activities > mRNA-binding adaptor (ALY/Tho4) (3); RNA processing > messenger ribonucleoparticle (mRNP) export > TREX/THO mRNP trafficking complex > mRNA export adaptor activities > UAP56-associated factor (UIEF) (1)

RNA processing > messenger ribonucleoparticle (mRNP) export > TREX/THO mRNP trafficking complex > mRNA export adaptor activities > mRNA-binding adaptor (ALY/Tho4) (3):
Aqoxy3G00046, Aqoxy4G02984, Aqoxy4G03010

RNA processing > messenger ribonucleoparticle (mRNP) export > TREX/THO mRNP trafficking complex > mRNA export adaptor activities > UAP56-associated factor (UIEF) (1):
Aqoxy7G00093
